Ubiquinone biosynthesis in Synchytrium microbalum

Class: Cofactor biosynthesis. Proteins placed by automatic annotation (unreviewed entries).

Member: 2-methoxy-6-polyprenyl-1,4-benzoquinol methylase (EC 2.1.1.201). Genes: COQ5 (SmJEL517_g02305, A0A507CCG2)
  a 2-methoxy-6-(all-trans-polyprenyl)benzene-1,4-diol + S-adenosyl-L-methionine = a 5-methoxy-2-methyl-3-(all-trans-polyprenyl)benzene-1,4-diol + S-adenosyl-L-homocysteine + H(+) [RHEA:28286]
Member: 3-demethylubiquinol 3-O-methyltransferase (EC 2.1.1.64); polyprenyldihydroxybenzoate methyltransferase (EC 2.1.1.114). Genes: COQ3 (SmJEL517_g04570, A0A507C438)
  a 3-demethylubiquinol + S-adenosyl-L-methionine = a ubiquinol + S-adenosyl-L-homocysteine + H(+) [RHEA:44380]
  a 3-demethylubiquinone + S-adenosyl-L-methionine = a ubiquinone + S-adenosyl-L-homocysteine [RHEA:81215]
  a 3,4-dihydroxy-5-(all-trans-polyprenyl)benzoate + S-adenosyl-L-methionine = a 4-hydroxy-3-methoxy-5-(all-trans-polyprenyl)benzoate + S-adenosyl-L-homocysteine + H(+) [RHEA:44452]
Member: 3-demethoxyubiquinol 3-hydroxylase (EC 1.14.99.60). Genes: COQ7 (SmJEL517_g05234, A0A507C1J5)
  a 5-methoxy-2-methyl-3-(all-trans-polyprenyl)benzene-1,4-diol + AH2 + O2 = a 3-demethylubiquinol + A + H2O [RHEA:50908]
Member: 4-hydroxy-3-methoxy-5-polyprenylbenzoate decarboxylase (EC 4.1.1.130). Genes: COQ4 (SmJEL517_g01387, A0A507CAN6)
  a 4-hydroxy-3-methoxy-5-(all-trans-polyprenyl)benzoate + H(+) = a 2-methoxy-6-(all-trans-polyprenyl)phenol + CO2 [RHEA:81179]
Member: 2-methoxy-6-polyprenylphenol 4-hydroxylase (EC 1.14.15.46); 4-hydroxy-3-polyprenylbenzoate 5-hydroxylase (EC 1.14.15.45). Genes: COQ6 (SmJEL517_g02929, A0A507BYE0)
  a 2-methoxy-6-(all-trans-polyprenyl)phenol + 2 reduced [2Fe-2S]-[ferredoxin] + O2 + 2 H(+) = a 2-methoxy-6-(all-trans-polyprenyl)benzene-1,4-diol + 2 oxidized [2Fe-2S]-[ferredoxin] + H2O [RHEA:81183]
  a 4-hydroxy-3-(all-trans-polyprenyl)benzoate + 2 reduced [2Fe-2S]-[ferredoxin] + O2 + 2 H(+) = a 3,4-dihydroxy-5-(all-trans-polyprenyl)benzoate + 2 oxidized [2Fe-2S]-[ferredoxin] + H2O [RHEA:81195]
Other members. Genes: SmJEL517_g02684 (A0A507C0N7)
